Folate biosynthesis in Saccharomyces eubayanus
Subsystem of ecModel_batch_curated (Yeast-Species-GEMs, ec_Saccharomyces_eubayanus_GEM), a genome-scale metabolic model of Saccharomyces eubayanus. It holds 17 reactions and 9 genes.

1. 4-amino-4-deoxychorismate synthase (r_0066), EC 2.6.1.85
   chorismate + L-glutamine => 4-amino-4-deoxychorismate + L-glutamate  (cytoplasm)
   Genes: A0A0L8RCM5_SACEU

2. dihydrofolate synthase (No1) (r_0346No1)
   7,8-dihydropteroate + ATP + L-glutamate + 0.042517 prot_A0A0L8RDZ4 => ADP + dihydrofolic acid + H+ + phosphate  (cytoplasm)
   Genes: A0A0L8RDZ4_SACEU

3. dihydrofolate reductase (r_0344), EC 1.5.1.3
   dihydrofolic acid + H+ + NADPH => NADP(+) + THF  (cytoplasm)
   Genes: A0A0L8RC10_SACEU

4. tetrahydrofolate:L-glutamate gamma-ligase (ADP-forming) (arm) (arm_r_1031)
   ATP + L-glutamate + THF => pmet_r_1031  (cytoplasm)
   Genes: A0A0L8RFI2_SACEU or A0A0L8RBB3_SACEU

5. tetrahydrofolate:L-glutamate gamma-ligase (ADP-forming) (No1) (r_1031No1)
   pmet_r_1031 + 0.00013889 prot_A0A0L8RFI2 => 5,6,7,8-tetrahydrofolyl-L-glutamic acid + ADP + H+ + phosphate  (cytoplasm)
   Genes: A0A0L8RFI2_SACEU

6. tetrahydrofolate:L-glutamate gamma-ligase (ADP-forming) (reversible) (arm) (arm_r_1031_REV)
   5,6,7,8-tetrahydrofolyl-L-glutamic acid + ADP + H+ + phosphate => pmet_r_1031_REV  (cytoplasm)
   Genes: A0A0L8RFI2_SACEU or A0A0L8RBB3_SACEU

7. tetrahydrofolate:L-glutamate gamma-ligase (ADP-forming) (reversible) (No1) (r_1031_REVNo1)
   0.00013889 prot_A0A0L8RFI2 + pmet_r_1031_REV => ATP + L-glutamate + THF  (cytoplasm)
   Genes: A0A0L8RFI2_SACEU

8. tetrahydrofolate:L-glutamate gamma-ligase (ADP-forming) (reversible) (No2) (r_1031_REVNo2)
   0.00013889 prot_A0A0L8RBB3 + pmet_r_1031_REV => ATP + L-glutamate + THF  (cytoplasm)
   Genes: A0A0L8RBB3_SACEU

9. tetrahydrofolate:L-glutamate gamma-ligase (ADP-forming) (No2) (r_1031No2)
   pmet_r_1031 + 0.00013889 prot_A0A0L8RBB3 => 5,6,7,8-tetrahydrofolyl-L-glutamic acid + ADP + H+ + phosphate  (cytoplasm)
   Genes: A0A0L8RBB3_SACEU

10. dihydrofolate reductase (r_0345), EC 1.5.1.3
   dihydrofolic acid + H+ + NADPH => NADP(+) + THF  (mitochondrion)
   Genes: A0A0L8RC10_SACEU

11. dihydroneopterin aldolase (r_0347), EC 2.5.1.15, 2.7.6.3, 4.1.2.25
   7,8-dihydroneopterin => 2-amino-6-(hydroxymethyl)-7,8-dihydropteridin-4-ol + glycolaldehyde  (mitochondrion)
   Genes: A0A0L8RBU3_SACEU

12. 2-amino-4-hydroxy-6-hydroxymethyldihydropteridine diphosphokinase (r_0017), EC 2.5.1.15, 2.7.6.3, 4.1.2.25
   2-amino-6-(hydroxymethyl)-7,8-dihydropteridin-4-ol + ATP => (2-amino-4-hydroxy-7,8-dihydropteridin-6-yl)methyl trihydrogen diphosphate + AMP + H+  (mitochondrion)
   Genes: A0A0L8RBU3_SACEU

13. dihydropteroate synthase (r_0351), EC 2.5.1.15, 2.7.6.3, 4.1.2.25
   (2-amino-4-hydroxy-7,8-dihydropteridin-6-yl)methyl trihydrogen diphosphate + 4-aminobenzoate => 7,8-dihydropteroate + diphosphate  (mitochondrion)
   Genes: A0A0L8RBU3_SACEU

14. dihydropteroate synthase (r_0350), EC 2.5.1.15, 2.7.6.3, 4.1.2.25
   2-amino-6-(hydroxymethyl)-7,8-dihydropteridin-4-ol + 4-aminobenzoate => 7,8-dihydropteroate + H2O  (mitochondrion)
   Genes: A0A0L8RBU3_SACEU

15. GTP cyclohydrolase I (r_0524), EC 3.5.4.16
   GTP + H2O => 7,8-dihydroneopterin 3'-triphosphate + formate + H+  (cytoplasm)
   Genes: A0A0L8RK98_SACEU

16. alkaline phosphatase (dihydroneopterin) (No1) (r_0188No1)
   7,8-dihydroneopterin 3'-triphosphate + 3 H2O + 1.2346e-07 prot_A0A0L8RPC2 => 7,8-dihydroneopterin + 2 H+ + 3 phosphate  (cytoplasm)
   Genes: A0A0L8RPC2_SACEU

17. GTP cyclohydrolase II (r_0525), EC 3.5.4.25
   GTP + 3 H2O => 2,5-diamino-4-hydroxy-6-(5-phosphoribosylamino)pyrimidine + diphosphate + formate + 2 H+  (cytoplasm)
   Genes: A0A0L8RMY6_SACEU